Organism: Brevibacillus panacihumi W25. Proteins placed by automatic annotation (unreviewed entries).

Sub-pathway: D-fructose 6-phosphate from N-acetylneuraminate
Step 5 of 5: glucosamine-6-phosphate deaminase (EC 3.5.99.6). Genes: nagB (T458_21025, V6M4R6)
  alpha-D-glucosamine 6-phosphate + H2O = beta-D-fructose 6-phosphate + NH4(+) [RHEA:12172]

Pathway: N-acetylneuraminate degradation (amino-sugar metabolism) in Brevibacillus panacihumi W25.
